# Riboflavin metabolism - Dehalobacter restrictus
KEGG pathway drs00740
Organism: Dehalobacter restrictus (Prokaryotes > Bacteria > Clostridia > Dehalobacter)
The steps and any description are KEGG's general ones. This genome's genes are matched to them by orthology.
Class: Metabolism > Metabolism of cofactors and vitamins

Riboflavin biosynthesis, plants and bacteria, GTP => riboflavin/FMN/FAD (module M00125, partly present)
1) GTP => 2,5-Diamino-6-(5-phospho-D-ribosylamino)pyrimidin-4(3H)-one. GTP + 4 H2O <=> Formate + 2,5-Diamino-6-(5-phospho-D-ribosylamino)pyrimidin-4(3H)-one + 2 Orthophosphate (R00425, EC 3.5.4.25). Catalysed by 3,4-dihydroxy 2-butanone 4-phosphate synthase / GTP cyclohydrolase II: DEHRE_07160.
2) 2,5-Diamino-6-(5-phospho-D-ribosylamino)pyrimidin-4(3H)-one => 5-Amino-6-(5'-phosphoribosylamino)uracil. 2,5-Diamino-6-(5-phospho-D-ribosylamino)pyrimidin-4(3H)-one + H2O <=> 5-Amino-6-(5'-phosphoribosylamino)uracil + Ammonia (R03459, EC 3.5.4.26). Catalysed by diaminohydroxyphosphoribosylaminopyrimidine deaminase / 5-amino-6-(5-phosphoribosylamino)uracil reductase: DEHRE_07170.
3) 5-Amino-6-(5'-phosphoribosylamino)uracil => 5-Amino-6-(5'-phospho-D-ribitylamino)uracil. 5-Amino-6-(5'-phospho-D-ribitylamino)uracil + NADP+ <=> 5-Amino-6-(5'-phosphoribosylamino)uracil + NADPH + H+ (R03458, EC 1.1.1.193). Catalysed by diaminohydroxyphosphoribosylaminopyrimidine deaminase / 5-amino-6-(5-phosphoribosylamino)uracil reductase: DEHRE_07170.
4) 5-Amino-6-(5'-phospho-D-ribitylamino)uracil => 5-Amino-6-(1-D-ribitylamino)uracil. Reaction R07280. No gene is listed for this step.
5) New starting compound: D-Ribulose 5-phosphate => L-3,4-Dihydroxybutan-2-one 4-phosphate. D-Ribulose 5-phosphate <=> L-3,4-Dihydroxybutan-2-one 4-phosphate + Formate (R07281, EC 4.1.99.12). Catalysed by 3,4-dihydroxy 2-butanone 4-phosphate synthase / GTP cyclohydrolase II: DEHRE_07160.
6) 5-Amino-6-(1-D-ribitylamino)uracil + L-3,4-Dihydroxybutan-2-one 4-phosphate => 6,7-Dimethyl-8-(D-ribityl)lumazine. 5-Amino-6-(1-D-ribitylamino)uracil + L-3,4-Dihydroxybutan-2-one 4-phosphate <=> 6,7-Dimethyl-8-(D-ribityl)lumazine + 2 H2O + Orthophosphate (R04457, EC 2.5.1.78). Catalysed by 6,7-dimethyl-8-ribityllumazine synthase: ribH (DEHRE_07155).
7) 6,7-Dimethyl-8-(D-ribityl)lumazine => Riboflavin. 2 6,7-Dimethyl-8-(D-ribityl)lumazine <=> Riboflavin + 5-Amino-6-(1-D-ribitylamino)uracil (R00066, EC 2.5.1.9). Catalysed by riboflavin synthase: DEHRE_07165.
8) Riboflavin => FMN. ATP + Riboflavin <=> ADP + FMN (R00549, EC 2.7.1.26). Catalysed by riboflavin kinase / FMN adenylyltransferase: DEHRE_05615.
9) FMN => FAD. ATP + FMN <=> Diphosphate + FAD (R00161, EC 2.7.7.2). Catalysed by riboflavin kinase / FMN adenylyltransferase: DEHRE_05615.

Further reactions
- Dimethylallyl diphosphate => Dimethylallyl phosphate. Dimethylallyl diphosphate + H2O <=> Dimethylallyl phosphate + Orthophosphate (R12896, EC 3.6.1.-). Catalysed by ADP-ribose diphosphatase: DEHRE_06730.
- Prenol => Dimethylallyl phosphate. Prenol + ATP <=> Dimethylallyl phosphate + ADP (R12897, EC 2.7.1.-). Catalysed by hydroxyethylthiazole kinase: DEHRE_00830.

Other genes on the map
- DEHRE_10130: phenolic acid decarboxylase subunit
